# Aminoacyl-tRNA biosynthesis - Populus euphratica (Euphrates poplar)
KEGG pathway peu00970
Organism: Populus euphratica (Euphrates poplar) (Eukaryotes > Plants > Eudicots > Willow family)
Derived from the reference map by orthology, which does not show that the pathway is active here.
Class: Genetic Information Processing > Translation

[Reactions]
- L-Tyrosine => L-Tyrosyl-tRNA(Tyr). ATP + L-Tyrosine + tRNA(Tyr) <=> AMP + Diphosphate + L-Tyrosyl-tRNA(Tyr) (R02918, EC 6.1.1.1). Catalysed by tyrosyl-tRNA synthetase: EMB2768 (105132105), 105141095, 105131637.
- L-Alanine => L-Alanyl-tRNA. ATP + L-Alanine + tRNA(Ala) <=> AMP + Diphosphate + L-Alanyl-tRNA (R03038, EC 6.1.1.7). Catalysed by alanyl-tRNA synthetase: ALATS (105123964), EMB1030 (105140256).
- L-Arginine => L-Arginyl-tRNA(Arg). ATP + L-Arginine + tRNA(Arg) <=> AMP + Diphosphate + L-Arginyl-tRNA(Arg) (R03646, EC 6.1.1.19). Catalysed by arginyl-tRNA synthetase: 105137953, 105118381.
- L-Asparagine => L-Asparaginyl-tRNA(Asn). ATP + L-Asparagine + tRNA(Asn) <=> AMP + Diphosphate + L-Asparaginyl-tRNA(Asn) (R03648, EC 6.1.1.22). Catalysed by asparaginyl-tRNA synthetase: 105119316, 105125703, 105125706, 105114143, 105117932, 105134405, 105127039.
- L-Asparaginyl-tRNA(Asn) => L-Aspartyl-tRNA(Asn). L-Asparaginyl-tRNA(Asn) + L-Glutamate + Orthophosphate + ADP <=> L-Aspartyl-tRNA(Asn) + L-Glutamine + ATP + H2O (R04212, EC 6.3.5.6). Catalysed by aspartyl-tRNA(Asn)/glutamyl-tRNA(Gln) amidotransferase subunit A: 105142408; aspartyl-tRNA(Asn)/glutamyl-tRNA(Gln) amidotransferase subunit B: 105137428, GATB (105129396); aspartyl-tRNA(Asn)/glutamyl-tRNA(Gln) amidotransferase subunit C: 105116087.
- L-Cysteine => L-Cysteinyl-tRNA(Cys). ATP + L-Cysteine + tRNA(Cys) <=> AMP + Diphosphate + L-Cysteinyl-tRNA(Cys) (R03650, EC 6.1.1.16). Catalysed by cysteinyl-tRNA synthetase: 105113253, 105134055.
- L-Glutamine => Glutaminyl-tRNA. ATP + L-Glutamine + tRNA(Gln) <=> AMP + Diphosphate + Glutaminyl-tRNA (R03652, EC 6.1.1.18). Catalysed by glutaminyl-tRNA synthetase: 105124114.
- Glutaminyl-tRNA => L-Glutamyl-tRNA(Gln). Glutaminyl-tRNA + L-Glutamate + Orthophosphate + ADP <=> L-Glutamyl-tRNA(Gln) + L-Glutamine + ATP + H2O (R03905, EC 6.3.5.7). Catalysed by aspartyl-tRNA(Asn)/glutamyl-tRNA(Gln) amidotransferase subunit A: 105142408; aspartyl-tRNA(Asn)/glutamyl-tRNA(Gln) amidotransferase subunit B: 105137428, GATB; aspartyl-tRNA(Asn)/glutamyl-tRNA(Gln) amidotransferase subunit C: 105116087.
- Glycine => Glycyl-tRNA(Gly). ATP + Glycine + tRNA(Gly) <=> AMP + Diphosphate + Glycyl-tRNA(Gly) (R03654, EC 6.1.1.14). Catalysed by glycyl-tRNA synthetase: 105133775, 105123102; glycyl-tRNA synthetase: EDD1 (105131169).
- L-Histidine => L-Histidyl-tRNA(His). ATP + L-Histidine + tRNA(His) <=> AMP + Diphosphate + L-Histidyl-tRNA(His) (R03655, EC 6.1.1.21). Catalysed by histidyl-tRNA synthetase: 105113621, 105121710.
- L-Isoleucine => L-Isoleucyl-tRNA(Ile). ATP + L-Isoleucine + tRNA(Ile) <=> AMP + Diphosphate + L-Isoleucyl-tRNA(Ile) (R03656, EC 6.1.1.5). Catalysed by isoleucyl-tRNA synthetase: OVA2 (105111441), 105118203, 105127005, 105134372.
- L-Leucine => L-Leucyl-tRNA. ATP + L-Leucine + tRNA(Leu) <=> AMP + Diphosphate + L-Leucyl-tRNA (R03657, EC 6.1.1.4). Catalysed by leucyl-tRNA synthetase: 105142105, 105128416, EMB2369 (105109543).
- L-Lysine => L-Lysyl-tRNA. ATP + L-Lysine + tRNA(Lys) <=> AMP + Diphosphate + L-Lysyl-tRNA (R03658, EC 6.1.1.6). Catalysed by lysyl-tRNA synthetase, class II: 105139264, 105115502, OVA5 (105126084).
- L-Methionine => L-Methionyl-tRNA. ATP + L-Methionine + tRNA(Met) <=> AMP + Diphosphate + L-Methionyl-tRNA (R03659, EC 6.1.1.10). Catalysed by methionyl-tRNA synthetase: OVA1 (105127519), 105137769, 105140472.
- L-Methionyl-tRNA + 10-Formyltetrahydrofolate <=> Tetrahydrofolate + N-Formylmethionyl-tRNA (R03940, EC 2.1.2.9). Catalysed by methionyl-tRNA formyltransferase: PDE194 (105123451).
- L-Phenylalanine => L-Phenylalanyl-tRNA(Phe). ATP + L-Phenylalanine + tRNA(Phe) <=> AMP + Diphosphate + L-Phenylalanyl-tRNA(Phe) (R03660, EC 6.1.1.20). Catalysed by phenylalanyl-tRNA synthetase alpha chain: 105110581, 105142520, 105134714; phenylalanyl-tRNA synthetase beta chain: 105141515, 105141516, 105114141.
- L-Proline => L-Prolyl-tRNA(Pro). ATP + L-Proline + tRNA(Pro) <=> AMP + Diphosphate + L-Prolyl-tRNA(Pro) (R03661, EC 6.1.1.15). Catalysed by prolyl-tRNA synthetase: OVA6 (105135264), 105112084, 105136491.
- L-Serine => L-Seryl-tRNA(Ser). ATP + L-Serine + tRNA(Ser) <=> AMP + Diphosphate + L-Seryl-tRNA(Ser) (R03662, EC 6.1.1.11). Catalysed by seryl-tRNA synthetase: 105123965, SRS (105120346).
- L-Threonine => L-Threonyl-tRNA(Thr). ATP + L-Threonine + tRNA(Thr) <=> AMP + Diphosphate + L-Threonyl-tRNA(Thr) (R03663, EC 6.1.1.3). Catalysed by threonyl-tRNA synthetase: 105123659, 105126332, EMB2761 (105110232).
- L-Tryptophan => L-Tryptophanyl-tRNA(Trp). ATP + L-Tryptophan + tRNA(Trp) <=> AMP + Diphosphate + L-Tryptophanyl-tRNA(Trp) (R03664, EC 6.1.1.2). Catalysed by tryptophanyl-tRNA synthetase: 105138940, OVA4 (105123141).
- L-Valine => L-Valyl-tRNA(Val). ATP + L-Valine + tRNA(Val) <=> AMP + Diphosphate + L-Valyl-tRNA(Val) (R03665, EC 6.1.1.9). Catalysed by valyl-tRNA synthetase: 105123905, 105130454, 105118826, 105117553, 105123463.
- L-Aspartate => L-Aspartyl-tRNA(Asp). tRNA(Asp) + L-Aspartate + ATP <=> L-Aspartyl-tRNA(Asp) + Diphosphate + AMP (R05577, EC 6.1.1.12). Catalysed by aspartyl-tRNA synthetase: 105109476; aspartyl-tRNA synthetase: 105122458.
- L-Glutamate => L-Glutamyl-tRNA(Glu). tRNA(Glu) + L-Glutamate + ATP <=> L-Glutamyl-tRNA(Glu) + Diphosphate + AMP (R05578, EC 6.1.1.17). Catalysed by glutamyl-tRNA synthetase: ERS (105108293), 105135759.
- L-Serine => L-Seryl-tRNA(Sec). ATP + L-Serine + tRNA(Sec) <=> AMP + Diphosphate + L-Seryl-tRNA(Sec) (R08218, EC 6.1.1.11). Catalysed by seryl-tRNA synthetase: 105123965, SRS.

[Other genes on the map]
- trnA-UGC (20169863): tRNA-Ala [K14218]
- trnA-UGC (20169881): tRNA-Ala [K14218]
- trnR-UCU (20169839): tRNA-Arg [K14219]
- trnR-ACG (20169867): tRNA-Arg [K14219]
- trnR-ACG (20169878): tRNA-Arg [K14219]
- trnN-GUU (20169856): tRNA-Asn [K14220]
- trnN-GUU (20169865): tRNA-Asn [K14220]
- trnD-GUC (20169841): tRNA-Asp [K14221]
- trnC-GCA (20169840): tRNA-Cys [K14222]
- trnQ-UUG (20169837): tRNA-Gln [K14223]
- trnE-UUC (20169843): tRNA-Glu [K14224]
- trnG-UCC (20169846): tRNA-Gly [K14225]
- trnH-GUG (20169874): tRNA-His [K14226]
- trnI-GAU (20169869): tRNA-Ile [K14227]
- trnI-GAU (20169875): tRNA-Ile [K14227]
- trnL-UAA (20169850): tRNA-Leu [K14228]
- trnL-UAG (20169866): tRNA-Leu [K14228]
- trnL-CAA (20169860): tRNA-Leu [K14228]
- trnL-CAA (20169871): tRNA-Leu [K14228]
- trnfM-CAU (20169847): tRNA-Met [K14230]
- trnM-CAU (20169853): tRNA-Met [K14230]
- trnI-CAU (20169858): tRNA-Ile [K14230]
- trnI-CAU (20169873): tRNA-Ile [K14230]
- trnF-GAA (20169851): tRNA-Phe [K14231]
- trnP-UGG (20169855): tRNA-Pro [K14232]
- trnS-GCU (20169838): tRNA-Ser [K14233]
- trnS-GGA (20169848): tRNA-Ser [K14233]
- trnT-UGU (20169849): tRNA-Thr [K14234]
- trnT-GGU (20169844): tRNA-Thr [K14234]
- trnW-CCA (20169854): tRNA-Trp [K14235]
- trnY-GUA (20169842): tRNA-Tyr [K14236]
- trnV-UAC (20169852): tRNA-Val [K14237]
- trnV-GAC (20169861): tRNA-Val [K14237]
- trnV-GAC (20169882): tRNA-Val [K14237]
